Two-component system - Helicobacter cetorum MIT 00-7128
KEGG pathway hce02020
Organism: Helicobacter cetorum MIT 00-7128 (Prokaryotes > Bacteria > Campylobacterota > Helicobacter)
Projected from a reference pathway through KEGG orthologs, so not all of it need apply to this organism.
Class: Environmental Information Processing > Signal transduction

[Interactions and regulation (reference wiring, genes placed by orthology)]
Acetoacetate is linked to HCW_06655 [atoS] (relation type not given).
The complex of HCW_07935 [cheA] + HCW_00340 [mcp] group (HCW_00340 [mcp], HCW_05540 [mcp], HCW_02305 [mcp], HCW_06705 [mcp], HCW_08820 [mcp]) + HCW_07940 [cheW] activates HCW_03400 [cheY] and HCW_00270 [cheV]/HCW_06725 [cheV]/HCW_07930 [cheV] by phosphorylation.

[Genes]
HCW_03675: protease DO [K04771; EC 3.4.21.107]
HCW_00810: copper efflux system membrane protein CusA [K07787]
HCW_01805: flagellin B [K02406]
HCW_05450: flagellin A [K02406]
fliA (HCW_03605): flagellar biosynthesis sigma factor [K02405]
HCW_04595: flagellar motor protein MotA [K02556]
dnaA (HCW_01325): chromosomal replication initiation protein [K02313]
HCW_01725: carbon storage regulator [K03563]
HCW_06785: glutamine synthetase [K01915; EC 6.3.1.2]
HCW_06655: histidine kinase sensor protein [K07710; EC 2.7.13.3]
HCW_02340: RNA polymerase factor sigma-54 [K03092]
HCW_06155: Ni/Fe-hydrogenase, b-type cytochrome subunit [K03620]
HCW_00340: methyl-accepting chemotaxis protein tlpB [K03406]
HCW_05540: MCP-domain-containing signal transduction protein [K03406]
HCW_02305: methyl-accepting chemotaxis protein [K03406]
HCW_06705: methyl-accepting chemotaxis protein TlpB [K03406]
HCW_08820: methyl-accepting chemotaxis protein tlpB [K03406]
HCW_07940: purine-binding chemotaxis protein CheW [K03408]
HCW_07935: autophosphorylating histidine kinase [K03407; EC 2.7.13.3]
HCW_03400: response regulator [K03413]
HCW_00270: chemotaxis protein (cheV) [K03415]
HCW_06725: chemotaxis protein [K03415]
HCW_07930: putative chemotaxis protein [K03415]
HCW_00495: ubiquinol-cytochrome c reductase, iron-sulfur subunit [K00411; EC 7.1.1.8]
HCW_00490: ubiquinol-cytochrome c reductase cytochrome b subunit [K00412]
HCW_00485: ubiquinol cytochrome c oxidoreductase, cytochrome c1 subunit [K00413]
HCW_02655: cytochrome c-553 [K08738]
HCW_08765: cbb3-type cytochrome c oxidase subunit I [K00404; EC 7.1.1.9]
HCW_08760: cbb3-type cytochrome c oxidase subunit II [K00405]
HCW_08755: cytochrome c oxidase, cbb3-type, CcoQ subunit [K00407]
HCW_08750: cytochrome c oxidase, cbb3-type, subunit III [K00406]
